# DNA damage response > DNA damage sensing and signalling > ATM pathway > DNA double-strand break transducer kinase (ATM)

Organism: Arabidopsis thaliana
Source: MapMan bin assignment (MapMan store resource 532)

Genes assigned to this bin (1):
- ATM (Serine/Threonine-kinase ATM-like protein)

Identifier: 14.1.1.2
Parent bin: DNA damage response > DNA damage sensing and signalling > ATM pathway
